A KEGG organism pathway
Organism: Rippkaea orientalis PCC 8801 (Prokaryotes > Bacteria > Cyanobacteriota > Rippkaea)
Projected from a reference pathway through KEGG orthologs, so not all of it need apply to this organism.

Reactions
  Benzoyl phosphate => Benzoate. Benzoyl phosphate + H2O <=> Benzoate + Orthophosphate (R01421, EC 3.6.1.7). Catalysed by acylphosphatase: PCC8801_2947.
  4-Hydroxyphenylglyoxylate => 4-Hydroxybenzaldehyde. 4-Hydroxyphenylglyoxylate <=> 4-Hydroxybenzaldehyde + CO2 (R02672, EC 4.1.1.7). Catalysed by benzoylformate decarboxylase: PCC8801_1906.
  alpha-Oxo-benzeneacetic acid => Benzaldehyde. alpha-Oxo-benzeneacetic acid <=> Benzaldehyde + CO2 (R01764, EC 4.1.1.7). Catalysed by benzoylformate decarboxylase: PCC8801_1906.
  Phenol => 4-Hydroxybenzoate. 4-Hydroxybenzoate <=> Phenol + CO2 (R01238, EC 4.1.1.61). Catalysed by flavin prenyltransferase: PCC8801_3724.
  Benzamide => Benzoate. Benzamide + H2O <=> Benzoate + Ammonia (R05590, EC 3.5.1.4). Catalysed by amidase: PCC8801_1372.

Name of this pathway: Aminobenzoate degradation - Rippkaea orientalis PCC 8801
KEGG pathway cyp00627
Class: Metabolism > Xenobiotics biodegradation and metabolism
